AGORA2 Vibrio harveyi 1DA3: Valine, leucine, and isoleucine metabolism
Organism: Vibrio harveyi 1DA3
40 reactions and 38 genes.

- (R)-2,3-Dihydroxy-3-methylpentanoate + NADP+ ⇌ (R)-3-Hydroxy-3-methyl-2-oxopentanoate + H+ + NADPH in the cytosol. (R)-2,3-Dihydroxy-3-methylpentanoate:NADP+ oxidoreductase (EC 1.1.1.86), encoded by Vibrio_harveyi_1DA3__.RAST.CDS.5468. MetaNetX MNXR83171.
- (S)-2-Aceto-2-hydroxybutanoate ⇌ (R)-3-Hydroxy-3-methyl-2-oxopentanoate in the cytosol. (S)-2-Aceto-2-hydroxybutanoate isomerase (EC 1.1.1.86, 5.4.99.3), encoded by Vibrio_harveyi_1DA3__.RAST.CDS.5468. MetaNetX MNXR76597.
- 2-methylbutanoyl-CoA(4-) + dihydrolipoamide ⇌ S-(2-Methylbutanoyl)-dihydrolipoamide + CoA in the cytosol. (S)-2-methylbutanoyl-CoA:enzyme N6-(dihydrolipoyl)lysine S-(2-methylbutanoyl)transferase (EC 2.3.1.168), encoded by Vibrio_harveyi_1DA3__.RAST.CDS.2691. MetaNetX MNXR80058.
- dihydrolipoamide + Isovaleryl-CoA ⇌ S-(2-Methylbutanoyl)-dihydrolipoamide + CoA in the cytosol. 3-methylbutanoyl-CoA:enzyme N6-(dihydrolipoyl)lysine (EC 2.3.1.168), encoded by Vibrio_harveyi_1DA3__.RAST.CDS.2691. MetaNetX MNXR80105.
- 2-Methyl-1-hydroxybutyl-TPP + lipoamide ⇌ S-(2-Methylbutanoyl)-dihydrolipoamide + Thiamine diphosphate in the cytosol. LPAMMBT2 (EC 1.2.4.4), encoded by Vibrio_harveyi_1DA3__.RAST.CDS.2689 and Vibrio_harveyi_1DA3__.RAST.CDS.2690. MetaNetX MNXR80309.
- 3-methyl-2-oxobutanoate + H+ + Thiamine diphosphate → 2-Methyl-1-hydroxypropyl-TPP + CO2 in the cytosol. Branched-chain alpha-keto acid dehydrogenase, E1 component, beta subunit (EC 1.2.4.4), encoded by Vibrio_harveyi_1DA3__.RAST.CDS.2689 and Vibrio_harveyi_1DA3__.RAST.CDS.2690. MetaNetX MNXR75110.
- 2-Methyl-1-hydroxypropyl-TPP + lipoamide ⇌ S-(2-Methylpropanoyl)-dihydrolipoamide + Thiamine diphosphate in the cytosol. LPAMMPT (EC 1.2.4.4), encoded by Vibrio_harveyi_1DA3__.RAST.CDS.2690 and Vibrio_harveyi_1DA3__.RAST.CDS.2689. MetaNetX MNXR80306.
- dihydrolipoamide + isobutyryl-CoA(4-) ⇌ S-(2-Methylpropanoyl)-dihydrolipoamide + CoA in the cytosol. 2-methylpropanoyl-coa[c]:enzyme N6-(dihydrolipoyl)lysine (EC 2.3.1.168), encoded by Vibrio_harveyi_1DA3__.RAST.CDS.2691. MetaNetX MNXR79575.
- 3-methyl-2-oxopentanoate + H+ + Thiamine diphosphate → 2-Methyl-1-hydroxybutyl-TPP + CO2 in the cytosol. 3 methyl 2 oxopentanoate decarboxylase (EC 1.2.4.4), encoded by Vibrio_harveyi_1DA3__.RAST.CDS.2690 and Vibrio_harveyi_1DA3__.RAST.CDS.2689. MetaNetX MNXR80308.
- 4-methyl-2-oxopentanoate + H+ + Thiamine diphosphate → 3-Methyl-1-hydroxybutyl-TPP + CO2 in the cytosol. 4-methyl-2-oxopentanoate decarboxylase (EC 1.2.4.4), encoded by Vibrio_harveyi_1DA3__.RAST.CDS.2690 and Vibrio_harveyi_1DA3__.RAST.CDS.2689. MetaNetX MNXR75112.
- 3-Methyl-1-hydroxybutyl-TPP + lipoamide ⇌ S-(3-Methylbutanoyl)-dihydrolipoamide + Thiamine diphosphate in the cytosol. LPAMMBT (EC 1.2.4.4), encoded by Vibrio_harveyi_1DA3__.RAST.CDS.2689 and Vibrio_harveyi_1DA3__.RAST.CDS.2690. MetaNetX MNXR80307.
- 2-Oxobutanoate + Hydroxy ethyl Thiamin diphosphate ⇌ (S)-2-Aceto-2-hydroxybutanoate + Thiamine diphosphate in the cytosol. (S)-2-Aceto-2-hydroxybutanoate pyruvate-lyase (carboxylating) (EC 2.2.1.6), encoded by (Vibrio_harveyi_1DA3__.RAST.CDS.1842 or Vibrio_harveyi_1DA3__.RAST.CDS.3790) and (Vibrio_harveyi_1DA3__.RAST.CDS.1841 or Vibrio_harveyi_1DA3__.RAST.CDS.3789). MetaNetX MNXR79679.
- H+ + Pyruvate + Thiamine diphosphate → CO2 + Hydroxy ethyl Thiamin diphosphate in the cytosol. pyruvatethiamin diphosphate acetaldehydetransferase (EC 2.2.1.6), encoded by ((Vibrio_harveyi_1DA3__.RAST.CDS.1842 or Vibrio_harveyi_1DA3__.RAST.CDS.3790) and (Vibrio_harveyi_1DA3__.RAST.CDS.1841 or Vibrio_harveyi_1DA3__.RAST.CDS.3789)) or Vibrio_harveyi_1DA3__.RAST.CDS.3391. MetaNetX MNXR73600.
- (S)-2-Acetolactate + Thiamine diphosphate ⇌ Hydroxy ethyl Thiamin diphosphate + Pyruvate in the cytosol. 2-Acetolactate pyruvate-lyase (carboxylating) (EC 2.2.1.6), encoded by (Vibrio_harveyi_1DA3__.RAST.CDS.1842 or Vibrio_harveyi_1DA3__.RAST.CDS.3790) and (Vibrio_harveyi_1DA3__.RAST.CDS.1841 or Vibrio_harveyi_1DA3__.RAST.CDS.3789). MetaNetX MNXR70454.
- Pyruvate + L-valine ⇌ 3-methyl-2-oxobutanoate + L-alanine in the cytosol. Valine-pyruvate aminotransferase, reversible (EC 2.6.1.66), encoded by Vibrio_harveyi_1DA3__.RAST.CDS.1879. MetaNetX MNXR5342.
- 3-Carboxy-3-hydroxy-4-methylpentanoate + CoA + H+ ⇌ 3-methyl-2-oxobutanoate + Acetyl-CoA + H2O in the cytosol. 3-methyl-2-oxobutanoate synthase (EC 2.3.3.13, 4.1.3.12), encoded by Vibrio_harveyi_1DA3__.RAST.CDS.3783. MetaNetX MNXR3135.
- 2-Oxoglutarate + L-valine ⇌ 3-methyl-2-oxobutanoate + L-glutamate in the cytosol. Valine Transaminase (EC 2.6.1.42, 2.6.1.6), encoded by Vibrio_harveyi_1DA3__.RAST.CDS.1843. KEGG R01214; MetaNetX MNXR96230.
- 2-Oxoglutarate + L-isoleucine ⇌ 3-methyl-2-oxopentanoate + L-glutamate in the cytosol. Isoleucine Transaminase (EC 2.6.1.42), encoded by Vibrio_harveyi_1DA3__.RAST.CDS.1843. Rhea 24804; KEGG R02199; MetaNetX MNXR96228.
- 2-Oxoglutarate + L-leucine ⇌ 4-methyl-2-oxopentanoate + L-glutamate in the cytosol. Leucine Transaminase (EC 2.6.1.42, 2.6.1.6, 2.6.1.67), encoded by Vibrio_harveyi_1DA3__.RAST.CDS.1843. Rhea 18324; KEGG R01090; MetaNetX MNXR96229.
- S-Acetyldihydrolipoamide + Thiamine diphosphate → Hydroxy ethyl Thiamin diphosphate + lipoamide in the cytosol. Lipoamide synthase (EC 1.2.4.1), encoded by Vibrio_harveyi_1DA3__.RAST.CDS.3391. MetaNetX MNXR79609.
- 2-methylbutanoyl-CoA(4-) + FAD ⇌ 2-methylcrotonoyl-CoA(4-) + FADH2 in the cytosol. (S)-2-methylbutanoyl-coa[c]:acceptor 2,3-oxidoreductase (EC 1.3.8.1, 1.3.8.7, 1.3.99.12), encoded by Vibrio_harveyi_1DA3__.RAST.CDS.1983 or (Vibrio_harveyi_1DA3__.RAST.CDS.4050 or Vibrio_harveyi_1DA3__.RAST.CDS.4054). MetaNetX MNXR81481.
- 2 2-methylbutanoyl-CoA(4-) + O2 → 2 2-methylcrotonoyl-CoA(4-) + 2 H2O in the cytosol. (S)-2-methylbutanoyl-CoA:oxygen 2,3-oxidoreductase (EC 1.3.8.1), encoded by Vibrio_harveyi_1DA3__.RAST.CDS.982 or Vibrio_harveyi_1DA3__.RAST.CDS.4133. MetaNetX MNXR79601.
- FAD + Isovaleryl-CoA ⇌ 3-methylbut-2-enoyl-CoA(4-) + FADH2 in the cytosol. 3-Methylbutanoyl-CoA:(acceptor) 2,3-oxidoreductase (EC 1.3.8.4), encoded by Vibrio_harveyi_1DA3__.RAST.CDS.1979. MetaNetX MNXR81484.
- 3-methylbut-2-enoyl-CoA(4-) + ATP + Bicarbonate ⇌ trans-3-methylglutaconyl-CoA(5-) + ADP + H+ + phosphate in the cytosol. Methylcrotonyl-CoA carboxylase (EC 6.4.1.4), encoded by unknown gene and Vibrio_harveyi_1DA3__.RAST.CDS.1978. MetaNetX MNXR3438.
- Hydroxymethylglutaryl-CoA ⇌ trans-3-methylglutaconyl-CoA(5-) + H2O in the cytosol. (S)-3-Hydroxy-3-methylglutaryl-CoA hydro-lyase (EC 4.2.1.18), encoded by Vibrio_harveyi_1DA3__.RAST.CDS.1977. MetaNetX MNXR3519.
- 2 isobutyryl-CoA(4-) + O2 → 2 2-Methylprop-2-enoyl-CoA + 2 H2O in the cytosol. acyl-CoA dehydrogenase (Isobutiryl-CoA) (EC 1.3.8.1), encoded by Vibrio_harveyi_1DA3__.RAST.CDS.4133. MetaNetX MNXR428.
- FAD + isobutyryl-CoA(4-) ⇌ 2-Methylprop-2-enoyl-CoA + FADH2 in the cytosol. 2-Methylpropanoyl-coa[c]:(acceptor) 2,3-oxidoreductase (EC 1.3.8.1, 1.3.8.7, 1.3.99.12), encoded by Vibrio_harveyi_1DA3__.RAST.CDS.1983 or (Vibrio_harveyi_1DA3__.RAST.CDS.4050 or Vibrio_harveyi_1DA3__.RAST.CDS.4054). MetaNetX MNXR81485.
- (R)-2,3-Dihydroxy-3-methylbutanoate → 3-methyl-2-oxobutanoate + H2O in the cytosol. dihydroxy-acid dehydratase (2,3-dihydroxy-3-methylbutanoate) (EC 4.2.1.9), encoded by Vibrio_harveyi_1DA3__.RAST.CDS.1844. MetaNetX MNXR68691.
- (R)-2,3-Dihydroxy-3-methylpentanoate → 3-methyl-2-oxopentanoate + H2O in the cytosol. Dihydroxy-acid dehydratase (2,3-dihydroxy-3-methylpentanoate) (EC 4.2.1.9), encoded by Vibrio_harveyi_1DA3__.RAST.CDS.1844. MetaNetX MNXR79704.
- 3-hydroxy-2-methylpropanoate + NAD+ → 2-methyl-3-oxopropanoate + H+ + NADH in the cytosol. 3 hydroxyisobutyrate dehydrogenase (EC 1.1.1.31), encoded by (Vibrio_harveyi_1DA3__.RAST.CDS.2823 or Vibrio_harveyi_1DA3__.RAST.CDS.153 or Vibrio_harveyi_1DA3__.RAST.CDS.1986 or Vibrio_harveyi_1DA3__.RAST.CDS.152) or (Vibrio_harveyi_1DA3__.RAST.CDS.1890 or Vibrio_harveyi_1DA3__.RAST.CDS.3058). MetaNetX MNXR2960.
- 2-methyl-3-oxopropanoate + CoA + NAD+ → CO2 + NADH + Propanoyl-CoA in the cytosol. methylmalonate-semialdehyde dehydrogenase (EC 1.2.1.27), encoded by Vibrio_harveyi_1DA3__.RAST.CDS.1982. MetaNetX MNXR3609.
- 3-Carboxy-2-hydroxy-4-methylpentanoate + NAD+ ⇌ 3-Carboxy-4-methyl-2-oxopentanoate + H+ + NADH in the cytosol. 3-isopropylmalate dehydrogenase (EC 1.1.1.85), encoded by Vibrio_harveyi_1DA3__.RAST.CDS.3782. MetaNetX MNXR3132.
- 3-Carboxy-2-hydroxy-4-methylpentanoate ⇌ 2-Isopropylmaleate + H2O in the cytosol. 3-isopropylmalate dehydratase (EC 4.2.1.33), encoded by Vibrio_harveyi_1DA3__.RAST.CDS.3780 or Vibrio_harveyi_1DA3__.RAST.CDS.3781 or (Vibrio_harveyi_1DA3__.RAST.CDS.3781 and Vibrio_harveyi_1DA3__.RAST.CDS.3780). MetaNetX MNXR3134.
- 2-Isopropylmaleate + H2O ⇌ 3-Carboxy-3-hydroxy-4-methylpentanoate in the cytosol. 2-isopropylmalate hydratase (EC 4.2.1.33), encoded by Vibrio_harveyi_1DA3__.RAST.CDS.3780 or Vibrio_harveyi_1DA3__.RAST.CDS.3781 or (Vibrio_harveyi_1DA3__.RAST.CDS.3781 and Vibrio_harveyi_1DA3__.RAST.CDS.3780). MetaNetX MNXR3133.
- (R)-2,3-Dihydroxy-3-methylbutanoate + NADP+ ⇌ (S)-2-Acetolactate + H+ + NADPH in the cytosol. ketol-acid reductoisomerase (2,3-dihydroxy-3-methylbutanoate) (EC 1.1.1.86), encoded by Vibrio_harveyi_1DA3__.RAST.CDS.5468. MetaNetX MNXR69294.
- (S)-2-Acetolactate ⇌ 2-Oxo-3-hydroxyisovalerate in the cytosol. (S)-2-Acetolactate isomerase (EC 5.4.99.3, 1.1.1.86), encoded by Vibrio_harveyi_1DA3__.RAST.CDS.5468. MetaNetX MNXR74397.
- (R)-2,3-Dihydroxy-3-methylbutanoate + NADP+ ⇌ 2-Oxo-3-hydroxyisovalerate + H+ + NADPH in the cytosol. ketol-acid reductoisomerase (2,3-dihydroxy-3-methylbutanoate) (EC 1.1.1.86), encoded by Vibrio_harveyi_1DA3__.RAST.CDS.5468. MetaNetX MNXR74267.
- 2-methylacetoacetyl-CoA(4-) + CoA → Acetyl-CoA + Propanoyl-CoA in the cytosol. 2-Methylacetyl-CoA thiolase (EC 2.3.1.16), encoded by Vibrio_harveyi_1DA3__.RAST.CDS.1981 or (Vibrio_harveyi_1DA3__.RAST.CDS.3057 or Vibrio_harveyi_1DA3__.RAST.CDS.4906 or Vibrio_harveyi_1DA3__.RAST.CDS.3504 or Vibrio_harveyi_1DA3__.RAST.CDS.1889). MetaNetX MNXR342.
- CoA + 3-oxopropanoate + NAD+ → Acetyl-CoA + CO2 + NADH in the cytosol. methylmalonate-semialdehyde dehydrogenase (malonic semialdehyde) (EC 1.2.1.27), encoded by Vibrio_harveyi_1DA3__.RAST.CDS.1982. MetaNetX MNXR3607.
- Acetoacetate + Succinyl-CoA → Acetoacetyl-CoA + Succinate in the cytosol. 3-oxoacid CoA-transferase (Succinyl-CoA: acetoacetate) (EC 2.8.3.5), encoded by Vibrio_harveyi_1DA3__.RAST.CDS.3502 and Vibrio_harveyi_1DA3__.RAST.CDS.3503.

Genes: Vibrio_harveyi_1DA3__.RAST.CDS.5468, Vibrio_harveyi_1DA3__.RAST.CDS.2691, Vibrio_harveyi_1DA3__.RAST.CDS.1983, Vibrio_harveyi_1DA3__.RAST.CDS.4050, Vibrio_harveyi_1DA3__.RAST.CDS.4054, Vibrio_harveyi_1DA3__.RAST.CDS.2689, Vibrio_harveyi_1DA3__.RAST.CDS.2690, Vibrio_harveyi_1DA3__.RAST.CDS.3783, Vibrio_harveyi_1DA3__.RAST.CDS.1842, Vibrio_harveyi_1DA3__.RAST.CDS.3790, Vibrio_harveyi_1DA3__.RAST.CDS.1841, Vibrio_harveyi_1DA3__.RAST.CDS.3789, Vibrio_harveyi_1DA3__.RAST.CDS.3391, Vibrio_harveyi_1DA3__.RAST.CDS.982, Vibrio_harveyi_1DA3__.RAST.CDS.4133, Vibrio_harveyi_1DA3__.RAST.CDS.1979, Vibrio_harveyi_1DA3__.RAST.CDS.1844, Vibrio_harveyi_1DA3__.RAST.CDS.2823, Vibrio_harveyi_1DA3__.RAST.CDS.153, Vibrio_harveyi_1DA3__.RAST.CDS.1986, Vibrio_harveyi_1DA3__.RAST.CDS.152, Vibrio_harveyi_1DA3__.RAST.CDS.1890, Vibrio_harveyi_1DA3__.RAST.CDS.3058, Vibrio_harveyi_1DA3__.RAST.CDS.1843, Vibrio_harveyi_1DA3__.RAST.CDS.3782, Vibrio_harveyi_1DA3__.RAST.CDS.3780, Vibrio_harveyi_1DA3__.RAST.CDS.3781, Vibrio_harveyi_1DA3__.RAST.CDS.1981, Vibrio_harveyi_1DA3__.RAST.CDS.3057, Vibrio_harveyi_1DA3__.RAST.CDS.4906, Vibrio_harveyi_1DA3__.RAST.CDS.3504, Vibrio_harveyi_1DA3__.RAST.CDS.1889, Vibrio_harveyi_1DA3__.RAST.CDS.1978, Vibrio_harveyi_1DA3__.RAST.CDS.1977, Vibrio_harveyi_1DA3__.RAST.CDS.1982, Vibrio_harveyi_1DA3__.RAST.CDS.3502, Vibrio_harveyi_1DA3__.RAST.CDS.3503, Vibrio_harveyi_1DA3__.RAST.CDS.1879